EMBL GEMs Streptococcus iniae YSFST01 82: Oxidative Phosphorylation
Organism: Streptococcus iniae YSFST01 82
7 reactions and 6 genes.
The model file names no subsystems; reactions are grouped by the subsystem or pathway that their identifiers have in BiGG, VMH, KEGG or MetaCyc, so a group may be only a fragment of its pathway.

1. Calcium transport via ABC system, EC 3.6.3.8
   ATP [cytosol] + H2O [cytosol] + Calcium [extracellular space] -> ADP [cytosol] + Calcium [cytosol] + H+ [cytosol] + Phosphate [cytosol]
   Genes: SI82_RS06325 [WP_003101173_1]

2. Glycerol-3-phosphate dehydrogenase (ubiquinone-8)
   Glycerol 3-phosphate + Ubiquinone-8 -> Dihydroxyacetone phosphate + Ubiquinol-8  (cytosol)
   Genes: glpO [WP_003101848_1]

3. Glycerol-3-phosphate dehydrogenase (menaquinone-8)
   Glycerol 3-phosphate + Menaquinone 8 -> Dihydroxyacetone phosphate + Menaquinol 8  (cytosol)
   Genes: glpO [WP_003101848_1]

4. NAD transhydrogenase, EC 1.6.1.3
   NAD+ + NADPH -> NADH + NADP+  (cytosol)
   Genes: SI82_RS08900 [WP_003102178_1]

5. Thioredoxin reductase (NADPH), EC 1.8.1.9
   H+ + NADPH + Oxidized thioredoxin -> NADP+ + Reduced thioredoxin  (cytosol)
   Genes: SI82_RS05615 [WP_003099886_1] or ahpF [WP_003100384_1] or trxB [WP_003101813_1]

6. Glycerol-3-phosphate dehydrogenase (demethylmenaquinone-8), EC 1.1.99.5
   2-Demethylmenaquinone 8 + Glycerol 3-phosphate -> 2-Demethylmenaquinol 8 + Dihydroxyacetone phosphate  (cytosol)
   Genes: glpO [WP_003101848_1]

7. Trimethylamine N-oxide reductase (demethylmenaquinol 8)
   2-Demethylmenaquinol 8 [cytosol] + H+ [extracellular space] + Trimethylamine N-oxide [extracellular space] -> 2-Demethylmenaquinone 8 [cytosol] + H2O [extracellular space] + Trimethylamine [extracellular space]

Genes: SI82_RS06325, glpO, SI82_RS08900, SI82_RS05615, ahpF, trxB